EMBL GEMs Streptomyces nodosus ATCC 14899: Membrane bioenergetics
Organism: Streptomyces nodosus ATCC 14899
3 reactions and 4 genes.
The model file names no subsystems; reactions are grouped by the subsystem or pathway that their identifiers have in BiGG, VMH, KEGG or MetaCyc, so a group may be only a fragment of its pathway.

1. FMN reductase  NADPH dependent (FMNRy)
   FMN + H+ + Nicotinamide adenine dinucleotide phosphate - reduced => Nicotinamide adenine dinucleotide phosphate + Flavin mononucleotide reduced  (cytosol)

2. Menaquinol oxidase  71 protons (CYTB_B2)
   2 H+ [cytosol] + 0.5 O2 [cytosol] + Menaquinol 7 [cytosol] => H2O [cytosol] + 2 H+ [extracellular space] + Menaquinone 7 [cytosol]
   Genes: cydB and CP978_RS17180

3. NADH dehydrogenase  Menaquinone 7  no proton (NADH4)
   H+ + Nicotinamide adenine dinucleotide - reduced + Menaquinone 7 => Nicotinamide adenine dinucleotide + Menaquinol 7  (cytosol)
   Genes: CP978_RS27265 or CP978_RS14440